Peptidoglycan biosynthesis in Halanaerobium kushneri

Class: Cell wall biogenesis. Proteins placed by automatic annotation (unreviewed entries).

Member: D-alanine--D-alanine ligase (EC 6.3.2.4). Genes: ddl (SAMN05421834_11173, A0A1N6XF32)
  2 D-alanine + ATP = D-alanyl-D-alanine + ADP + phosphate + H(+) [RHEA:11224]
Member: UDP-N-acetylmuramate dehydrogenase (EC 1.3.1.98). Genes: murB (SAMN05421834_108100, A0A1N6VT88)
  UDP-N-acetyl-alpha-D-muramate + NADP(+) = UDP-N-acetyl-3-O-(1-carboxyvinyl)-alpha-D-glucosamine + NADPH + H(+) [RHEA:12248]
Member: glutamate racemase (EC 5.1.1.3). Genes: murI (SAMN05421834_10639, A0A1N6U4J5)
  L-glutamate = D-glutamate [RHEA:12813]
Member: UDP-N-acetylmuramoyl-L-alanine--D-glutamate ligase (EC 6.3.2.9). Genes: murD (SAMN05421834_11164, A0A1N6XDV2)
  UDP-N-acetyl-alpha-D-muramoyl-L-alanine + D-glutamate + ATP = UDP-N-acetyl-alpha-D-muramoyl-L-alanyl-D-glutamate + ADP + phosphate + H(+) [RHEA:16429]
Member: UDP-N-acetylglucosamine 1-carboxyvinyltransferase (EC 2.5.1.7). Genes: murA (SAMN05421834_104179, A0A1N6SZ63)
  phosphoenolpyruvate + UDP-N-acetyl-alpha-D-glucosamine = UDP-N-acetyl-3-O-(1-carboxyvinyl)-alpha-D-glucosamine + phosphate [RHEA:18681]
Member: UDP-N-acetylmuramate--L-alanine ligase (EC 6.3.2.8). Genes: murC (SAMN05421834_11161, A0A1N6XDE0)
  UDP-N-acetyl-alpha-D-muramate + L-alanine + ATP = UDP-N-acetyl-alpha-D-muramoyl-L-alanine + ADP + phosphate + H(+) [RHEA:23372]
Member: UDP-N-acetylmuramoyl-L-alanyl-D-glutamate--2,6-diaminopimelate ligase (EC 6.3.2.13). Genes: murE (SAMN05421834_11167, A0A1N6XE97)
  UDP-N-acetyl-alpha-D-muramoyl-L-alanyl-D-glutamate + meso-2,6-diaminopimelate + ATP = UDP-N-acetyl-alpha-D-muramoyl-L-alanyl-gamma-D-glutamyl-meso-2,6-diaminopimelate + ADP + phosphate + H(+) [RHEA:23676]
Member: peptidoglycan glycosyltransferase (EC 2.4.99.28). Genes: SAMN05421834_1342 (A0A1N7BRE6)
  [GlcNAc-(1->4)-Mur2Ac(oyl-L-Ala-gamma-D-Glu-L-Lys-D-Ala-D-Ala)](n)-di-trans,octa-cis-undecaprenyl diphosphate + beta-D-GlcNAc-(1->4)-Mur2Ac(oyl-L-Ala-gamma-D-Glu-L-Lys-D-Ala-D-Ala)-di-trans,octa-cis-undecaprenyl diphosphate = [GlcNAc-(1->4)-Mur2Ac(oyl-L-Ala-gamma-D-Glu-L-Lys-D-Ala-D-Ala)](n+1)-di-trans,octa-cis-undecaprenyl diphosphate + di-trans,octa-cis-undecaprenyl diphosphate + H(+) [RHEA:23708]
Member: UDP-N-acetylmuramoyl-tripeptide--D-alanyl-D-alanine ligase (EC 6.3.2.10). Genes: murF (SAMN05421834_11166, A0A1N6XE56)
  D-alanyl-D-alanine + UDP-N-acetyl-alpha-D-muramoyl-L-alanyl-gamma-D-glutamyl-meso-2,6-diaminopimelate + ATP = UDP-N-acetyl-alpha-D-muramoyl-L-alanyl-gamma-D-glutamyl-meso-2,6-diaminopimeloyl-D-alanyl-D-alanine + ADP + phosphate + H(+) [RHEA:28374]
Member: phospho-N-acetylmuramoyl-pentapeptide-transferase (EC 2.7.8.13). Genes: mraY (SAMN05421834_11165, A0A1N6XE28)
  UDP-N-acetyl-alpha-D-muramoyl-L-alanyl-gamma-D-glutamyl-meso-2,6-diaminopimeloyl-D-alanyl-D-alanine + di-trans,octa-cis-undecaprenyl phosphate = di-trans,octa-cis-undecaprenyl diphospho-N-acetyl-alpha-D-muramoyl-L-alanyl-D-glutamyl-meso-2,6-diaminopimeloyl-D-alanyl-D-alanine + UMP [RHEA:28386]
Member: undecaprenyldiphospho-muramoylpentapeptide beta-N-acetylglucosaminyltransferase (EC 2.4.1.227). Genes: murG (SAMN05421834_11162, A0A1N6XDK4)
  di-trans,octa-cis-undecaprenyl diphospho-N-acetyl-alpha-D-muramoyl-L-alanyl-D-glutamyl-meso-2,6-diaminopimeloyl-D-alanyl-D-alanine + UDP-N-acetyl-alpha-D-glucosamine = di-trans,octa-cis-undecaprenyl diphospho-[N-acetyl-alpha-D-glucosaminyl-(1->4)]-N-acetyl-alpha-D-muramoyl-L-alanyl-D-glutamyl-meso-2,6-diaminopimeloyl-D-alanyl-D-alanine + UDP + H(+) [RHEA:31227]
Other members. Genes: SAMN05421834_1246 (A0A1N7AKS4), SAMN05421834_12533 (A0A1N7ATJ2)
